Pathway: alpha-Linolenic acid metabolism - Shewanella maritima
KEGG pathway smai00592
Organism: Shewanella maritima (Prokaryotes > Bacteria > other Gammaproteobacteria > Shewanella)
Genes are placed on KEGG's reference pathway by orthology. The organism may not use every step.
Class: Metabolism > Lipid metabolism

[Reactions]
- 3-Oxo-OPC8-CoA => OPC6-CoA. OPC6-CoA + Acetyl-CoA <=> CoA + 3-Oxo-OPC8-CoA (R07891, EC 2.3.1.16). Catalysed by acetyl-CoA acyltransferase: fadA (EXU30_10420), fadI (EXU30_16500).
- 3-Oxo-OPC6-CoA => OPC4-CoA. OPC4-CoA + Acetyl-CoA <=> CoA + 3-Oxo-OPC6-CoA (R07895, EC 2.3.1.16). Catalysed by acetyl-CoA acyltransferase: fadA, fadI.
- 3-Oxo-OPC4-CoA => (+)-7-Isojasmonic acid CoA. (+)-7-Isojasmonic acid CoA + Acetyl-CoA <=> CoA + 3-Oxo-OPC4-CoA (R07899, EC 2.3.1.16). Catalysed by acetyl-CoA acyltransferase: fadA, fadI.
- Phosphatidylcholine => (9Z,12Z,15Z)-Octadecatrienoic acid. Phosphatidylcholine + H2O <=> 1-Acyl-sn-glycero-3-phosphocholine + (9Z,12Z,15Z)-Octadecatrienoic acid (R07859, EC 3.1.1.4). Catalysed by phospholipase A1/A2: EXU30_14310.
- Phosphatidylcholine => (9Z,12Z,15Z)-Octadecatrienoic acid. Phosphatidylcholine + H2O <=> 2-Acyl-sn-glycero-3-phosphocholine + (9Z,12Z,15Z)-Octadecatrienoic acid (R07860, EC 3.1.1.32). Catalysed by phospholipase A1/A2: EXU30_14310.
